Pathway: Flagellar assembly - Paenibacillus thiaminolyticus
KEGG pathway pthi02040
Organism: Paenibacillus thiaminolyticus (Prokaryotes > Bacteria > Bacilli > Paenibacillus)
Derived from the reference map by orthology, which does not show that the pathway is active here.
Only part of this genome's gene assignments is listed here.
Class: Cellular Processes > Cell motility

## Genes
  flgB (NDS46_10665): flagellar basal-body rod protein FlgB [K02387]
  flgC (NDS46_10670): flagellar basal-body rod protein FlgC [K02388]
  NDS46_10715: flagellar hook capping protein [K02389]
  flgG (NDS46_10725): flagellar hook protein FlgE [K02390]
  flgK (NDS46_27385): flagellar hook-associated protein 1 [K02396]
  flgL (NDS46_27380): flagellar hook-associated protein 3 FlgL [K02397]
  flgM (NDS46_27395): negative regulator of flagellin synthesis FlgM [K02398]
  flhA (NDS46_10780): flagellar biosynthesis protein FlhA [K02400]
  flhB (NDS46_10775): flagellar biosynthesis protein FlhB [K02401]
  NDS46_10825: FliA/WhiG family RNA polymerase sigma factor [K02405]
  NDS46_27340: flagellin [K02406]
  fliD (NDS46_27355): flagellar hook-associated protein 2 [K02407]
  fliE (NDS46_10675): flagellar hook-basal body complex protein FliE [K02408]
  fliF (NDS46_10680): flagellar M-ring protein FliF [K02409]
  fliG (NDS46_10685): flagellar motor switch protein FliG [K02410]
  fliI (NDS46_10695): flagellar protein export ATPase FliI [K02412; EC 7.4.2.8]
  fliJ (NDS46_10700): flagellar protein FliJ [K02413]
  NDS46_10735: flagellar basal body-associated FliL family protein [K02415]
  fliM (NDS46_10740): flagellar motor switch protein FliM [K02416]
  fliY (NDS46_10745): flagellar motor switch protein FliN [K02417]
  fliP (NDS46_10760): flagellar biosynthesis protein FliP [K02419]
  fliQ (NDS46_10765): flagellar biosynthesis protein FliQ [K02420]
  fliR (NDS46_10770): flagellar biosynthesis protein FliR [K02421]
  fliS (NDS46_27350): flagellar secretion chaperone FliS [K02422]
  rpoD (NDS46_09270): RNA polymerase primary sigma factor [K03086]
  rpoD (NDS46_11965): RNA polymerase primary sigma factor [K03086]
